Organism: Ammonifex thiophilus. Proteins placed by automatic annotation (unreviewed entries).

Member: acyl phosphate:glycerol-3-phosphate acyltransferase (EC 2.3.1.275). Genes: plsY (DXX99_04000, A0A3D8P6M0)
  an acyl phosphate + sn-glycerol 3-phosphate = a 1-acyl-sn-glycero-3-phosphate + phosphate [RHEA:34075]
Member: phosphate acyltransferase (EC 2.3.1.274). Genes: plsX (DXX99_04770, A0A3D8P6H5)
  a fatty acyl-[ACP] + phosphate = an acyl phosphate + holo-[ACP] [RHEA:42292]

Pathway: phospholipid metabolism (lipid metabolism) in Ammonifex thiophilus.
